CRISPR-Cas system in Thermomonas brevis KACC 16975

Genome GCF_014395425.1 (Gammaproteobacteria); 1 of 46 orthologous groups present.

- Cas4, CRISPR/Cas system-associated exonuclease Cas4, RecB family (COG1468): H9L17_RS09585 (WP_223158042.1, 965 aa)
Not found in this genome: Cas3 (COG1203), Csm5 (COG1332), Cmr4 (COG1336), Csm3 (COG1337), Cas2 (COG1343), Cas10 (COG1353), Cmr1 (COG1367), Csm2 (COG1421), Csx1 (COG1517), Cas1 (COG1518), Csm4 (COG1567), Cas6 (COG1583), Cmr6 (COG1604), Cas5 (COG1688), Cmr3 (COG1769), Cas7 (COG1857), Cas3 (COG2254), Cmr5 (COG3337), Csa3 (COG3415), Cas9 (COG3513), Cas7 (COG3649), Csm6 (COG4006), Cas4 (COG4343), Cas6a (COG5551), Cas10d (COG5930), Cas12a (COG5931), Cas3f (COG5932), Cas5f (COG5933), Cas6e (COG5934), Cas6f (COG5935), Cas7f (COG5936), Cas8a4 (COG5937), Cas8b1 (COG5938), Cas8b2 (COG5939), Cas8b3 (COG5940), Cas8c (COG5941), Cas8e (COG5942), Cas8f (COG5943), Cas8g1 (COG5944), Csb1gr7 (COG5945), Csb5gr5 (COG5946), Csc1gr5 (COG5947), Csc2gr7 (COG5948), Cse2gr11 (COG5949), Csx10gr5 (COG5950)
